Organism: Cenchrus purpureus
Source: MapMan bin assignment (PLAZA 5.0)

Genes assigned to this bin (3):
- GWHGAORA020004
- GWHGAORA052197
- GWHGAORA018400

MapMan bin: DNA damage response > base excision repair (BER) > DNA ligase (LIG1)
Identifier: 14.5.5
Parent bin: DNA damage response > base excision repair (BER)
